# Protein modification > glycosylation > O-linked glycosylation > serine/threonine O-linked glycosylation > O-fucosyltransferase (OFT1)

Organism: Gossypium hirsutum
Source: MapMan bin assignment (PLAZA 5.0)

Genes assigned to this bin (5):
Gohir.D05G146700, Gohir.A06G141720, Gohir.D06G145500, Gohir.D10G046900, Gohir.A05G144300

Identifier: 18.1.2.2.3
Parent bin: Protein modification > glycosylation > O-linked glycosylation > serine/threonine O-linked glycosylation
